Organism: Saltatorellus ferox. Proteins placed by automatic annotation (unreviewed entries).

Sub-pathway: D-glycero-alpha-D-manno-heptose 7-phosphate and D-glycero-beta-D-manno-heptose 7-phosphate from sedoheptulose 7-phosphate
Step 1 of 1: D-sedoheptulose-7-phosphate isomerase (EC 5.3.1.28). Genes: gmhA (Poly30_55260, A0A518F0V3)
  2 D-sedoheptulose 7-phosphate = D-glycero-alpha-D-manno-heptose 7-phosphate + D-glycero-beta-D-manno-heptose 7-phosphate [RHEA:27489]

Pathway: D-glycero-D-manno-heptose 7-phosphate biosynthesis (carbohydrate biosynthesis) in Saltatorellus ferox.
